L-lysine degradation via saccharopine pathway in Aspergillus mulundensis

Class: Amino-acid degradation. Proteins placed by automatic annotation (unreviewed entries).

Other members. Genes: DSM5745_03852 (A0A3D8SLM4)
